(S)-3-hydroxy-3-methylglutaryl-CoA degradation in Metarhizium acridum CQMa 102

Class: Metabolic intermediate metabolism. Proteins placed by automatic annotation (unreviewed entries).

Sub-pathway: acetoacetate from (S)-3-hydroxy-3-methylglutaryl-CoA
Step 1 of 1: hydroxymethylglutaryl-CoA lyase (EC 4.1.3.4). Genes: MAC_05656 (E9E720)
  (3S)-3-hydroxy-3-methylglutaryl-CoA = acetoacetate + acetyl-CoA [RHEA:24404]
